Alanine and Aspartate Metabolism in Nesiotobacter exalbescens DSM 16456
Subsystem of EMBL GEMs Nesiotobacter exalbescens DSM 16456, a genome-scale metabolic model of Nesiotobacter exalbescens DSM 16456. It holds 5 reactions and 11 genes.
The model file names no subsystems; reactions are grouped by the subsystem or pathway that their identifiers have in BiGG, VMH, KEGG or MetaCyc, so a group may be only a fragment of its pathway.

reaction | equation | compartment | EC | gene rule | PMID
Alanine racemase | L-Alanine ⇌ D-Alanine | cytosol | 5.1.1.1 | WP_051269554.1 | -
L-alanine transaminase | 2-Oxoglutarate + L-Alanine ⇌ L-Glutamate + Pyruvate | cytosol | 2.6.1.2 | WP_028480830.1 or WP_028481217.1 | -
Aspartate transaminase | 2-Oxoglutarate + L-Aspartate ⇌ L-Glutamate + Oxaloacetate | cytosol | 2.6.1.1 | WP_028480031.1 or WP_028482704.1 or WP_028483105.1 or WP_036489914.1 or WP_081657324.1 or WP_081657377.1 | -
Asparagine synthase (glutamine-hydrolysing) | L-Aspartate + ATP + L-Glutamine + H2O → AMP + L-Asparagine + L-Glutamate + H+ + Diphosphate | cytosol | 6.3.5.4 | WP_028481480.1 | -
L-aspartate oxidase | L-Aspartate + H2O + O2 → Hydrogen peroxide + Ammonium + Oxaloacetate | cytosol | 1.4.3.2 | WP_028482581.1 | -